Asparagine biosynthesis in Nibribacter ruber BT10

Genome GCF_009913235.1 (Bacteroidota); 1 of 2 orthologous groups present.

- AsnB, Asparagine synthetase B (glutamine-hydrolyzing) (COG0367; EC 6.3.5.4): GU926_RS17050 (WP_160694011.1, 635 aa), GU926_RS17065 (WP_160694017.1, 626 aa)
Not found in this genome: AsnA (COG2502)
